L-proline biosynthesis in Fusarium sarcochroum

Class: Amino-acid biosynthesis. Proteins placed by automatic annotation (unreviewed entries).

Sub-pathway: L-glutamate 5-semialdehyde from L-glutamate
Step 2 of 2: glutamate-5-semialdehyde dehydrogenase (EC 1.2.1.41). Genes: FSARC_10151 (A0A8H4X5A0)
  L-glutamate 5-semialdehyde + phosphate + NADP(+) = L-glutamyl 5-phosphate + NADPH + H(+) [RHEA:19541]

Sub-pathway: L-glutamate 5-semialdehyde from L-ornithine
Step 1 of 1: ornithine aminotransferase (EC 2.6.1.13). Genes: FSARC_11569 (A0A8H4WZC6)
  a 2-oxocarboxylate + L-ornithine = L-glutamate 5-semialdehyde + an L-alpha-amino acid [RHEA:13877]

Sub-pathway: L-proline from L-glutamate 5-semialdehyde
Step 1 of 1: pyrroline-5-carboxylate reductase (EC 1.5.1.2). Genes: FSARC_7272 (A0A8H4TVQ7), FSARC_4316 (A0A8H4XBE6)
  L-proline + NADP(+) = (S)-1-pyrroline-5-carboxylate + NADPH + 2 H(+) [RHEA:14109]
